Glycosphingolipid biosynthesis - globo and isoglobo series - Purpureocillium takamizusanense
KEGG pathway ptkz00603
Organism: Purpureocillium takamizusanense (Eukaryotes > Fungi > Ascomycetes > Sordariomycetes)
Genes are placed on KEGG's reference pathway by orthology. The organism may not use every step.
Class: Metabolism > Glycan biosynthesis and metabolism

Reactions:
  Globotriaosylceramide => Lactosylceramide. H2O + Globotriaosylceramide <=> D-Galactose + Lactosylceramide (R05961, EC 3.2.1.22). Catalysed by alpha-galactosidase: JDV02_003417, AGL2 (JDV02_004097), JDV02_005706, JDV02_008335, JDV02_008337.
  Globoside => Globotriaosylceramide. H2O + Globoside <=> N-Acetyl-D-galactosamine + Globotriaosylceramide (R05963, EC 3.2.1.52). Catalysed by hexosaminidase: NAG2_1 (JDV02_002935), HEX1 (JDV02_008846), JDV02_009761, JDV02_010021.
